Pathway: Citrate cycle (TCA cycle) - Propithecus coquereli (Coquerel's sifaka)
KEGG pathway pcoq00020
Organism: Propithecus coquereli (Coquerel's sifaka) (Eukaryotes > Animals > Mammals > Primates)
Genes are placed on KEGG's reference pathway by orthology. The organism may not use every step.
Class: Metabolism > Carbohydrate metabolism

The citrate cycle (TCA cycle, Krebs cycle) is an important aerobic pathway for the final steps of the oxidation of carbohydrates and fatty acids. The cycle starts with acetyl-CoA, the activated form of acetate, derived from glycolysis and pyruvate oxidation for carbohydrates and from beta oxidation of fatty acids. The two-carbon acetyl group in acetyl-CoA is transferred to the four-carbon compound of oxaloacetate to form the six-carbon compound of citrate. In a series of reactions two carbons in citrate are oxidized to CO2 and the reaction pathway supplies NADH for use in the oxidative phosphorylation and other metabolic processes. The pathway also supplies important precursor metabolites including 2-oxoglutarate. At the end of the cycle the remaining four-carbon part is transformed back to oxaloacetate. According to the genome sequence data, many organisms seem to lack genes for the full cycle, but contain genes for specific segments.

## Citrate cycle, first carbon oxidation, oxaloacetate => 2-oxoglutarate (module M00010, complete in this genome)
1) Oxaloacetate + Acetyl-CoA <=> Citrate. Citrate + CoA <=> Acetyl-CoA + H2O + Oxaloacetate (R00351, EC 2.3.3.1). Catalysed by citrate synthase: 105815339, CS (105817021).
2) Citrate <=> Isocitrate. Citrate <=> cis-Aconitate + H2O (R01325, EC 4.2.1.3). Catalysed by aconitate hydratase: ACO2 (105805250), ACO1 (105820250). Then: Isocitrate <=> cis-Aconitate + H2O (R01900, EC 4.2.1.3). Catalysed by aconitate hydratase: ACO2, ACO1. Alternatively: Citrate <=> Isocitrate (R01324, EC 4.2.1.3). Catalysed by aconitate hydratase: ACO2, ACO1.
3) Isocitrate => 2-Oxoglutarate. Isocitrate + NADP+ <=> Oxalosuccinate + NADPH + H+ (R01899, EC 1.1.1.42). Catalysed by isocitrate dehydrogenase: IDH2 (105809855), IDH1 (105823911). Then: Oxalosuccinate <=> 2-Oxoglutarate + CO2 (R00268, EC 1.1.1.42). Catalysed by isocitrate dehydrogenase: IDH2, IDH1. Alternatively: Isocitrate + NADP+ <=> 2-Oxoglutarate + CO2 + NADPH + H+ (R00267, EC 1.1.1.42). Catalysed by isocitrate dehydrogenase: IDH2, IDH1. Alternatively: Isocitrate + NAD+ <=> 2-Oxoglutarate + CO2 + NADH + H+ (R00709, EC 1.1.1.41). Catalysed by isocitrate dehydrogenase (NAD+): IDH3A (105816460), IDH3G (105824533), IDH3B (105827609).

## Pyruvate oxidation, pyruvate => acetyl-CoA (module M00307, complete in this genome)
1) Pyruvate + Thiamin diphosphate => 2-(alpha-Hydroxyethyl)thiamine diphosphate. Pyruvate + Thiamin diphosphate <=> 2-(alpha-Hydroxyethyl)thiamine diphosphate + CO2 (R00014, EC 1.2.4.1). Catalysed by pyruvate dehydrogenase E1 component subunit alpha: PDHA2 (105812678), PDHA1 (105816316); pyruvate dehydrogenase E1 component subunit beta: PDHB (105826852).
2) 2-(alpha-Hydroxyethyl)thiamine diphosphate + Enzyme N6-(lipoyl)lysine <=> [Dihydrolipoyllysine-residue acetyltransferase] S-acetyldihydrolipoyllysine + Thiamin diphosphate (R03270, EC 1.2.4.1). Catalysed by pyruvate dehydrogenase E1 component subunit alpha: PDHA2, PDHA1; pyruvate dehydrogenase E1 component subunit beta: PDHB.
3) [Dihydrolipoyllysine-residue acetyltransferase] S-acetyldihydrolipoyllysine <=> Acetyl-CoA + Enzyme N6-(dihydrolipoyl)lysine. Acetyl-CoA + Enzyme N6-(dihydrolipoyl)lysine <=> CoA + [Dihydrolipoyllysine-residue acetyltransferase] S-acetyldihydrolipoyllysine (R02569, EC 2.3.1.12). Catalysed by pyruvate dehydrogenase E2 component (dihydrolipoyllysine-residue acetyltransferase): DLAT (105822196).
Alternative to steps 1-3: Pyruvate => Acetyl-CoA. Pyruvate + CoA + NAD+ <=> Acetyl-CoA + CO2 + NADH + H+ (R00209, EC 1.2.1.104). Catalysed by pyruvate dehydrogenase E1 component subunit alpha: PDHA2, PDHA1; pyruvate dehydrogenase E1 component subunit beta: PDHB; dihydrolipoyl dehydrogenase: DLD (105815193); pyruvate dehydrogenase E2 component (dihydrolipoyllysine-residue acetyltransferase): DLAT.
4) Enzyme N6-(dihydrolipoyl)lysine <=> Enzyme N6-(lipoyl)lysine. Enzyme N6-(dihydrolipoyl)lysine + NAD+ <=> Enzyme N6-(lipoyl)lysine + NADH + H+ (R07618, EC 1.8.1.4). Catalysed by dihydrolipoyl dehydrogenase: DLD.

## Citrate cycle (TCA cycle, Krebs cycle) (module M00009, partly present)
1) Acetyl-CoA + Oxaloacetate <=> Citrate. Reaction R00351 (105815339, CS), as in step 1 of module M00010.
2) Citrate <=> Isocitrate. Reaction R01325 (ACO2, ACO1), as in step 2 of module M00010. Then: Reaction R01900 (ACO2, ACO1), as in step 2 of module M00010. Alternatively: Reaction R01324 (ACO2, ACO1), as in step 2 of module M00010.
3) Isocitrate => 2-Oxoglutarate. Reaction R01899 (IDH2, IDH1), as in step 3 of module M00010. Then: Reaction R00268 (IDH2, IDH1), as in step 3 of module M00010. Alternatively: Reaction R00267 (IDH2, IDH1), as in step 3 of module M00010. Alternatively: Reaction R00709 (IDH3A, IDH3G, IDH3B), as in step 3 of module M00010.
4) 2-Oxoglutarate + Enzyme N6-(lipoyl)lysine => [Dihydrolipoyllysine-residue succinyltransferase] S-succinyldihydrolipoyllysine. 2-Oxoglutarate + Thiamin diphosphate <=> 3-Carboxy-1-hydroxypropyl-ThPP + CO2 (R00621, EC 1.2.4.2). Catalysed by 2-oxoglutarate dehydrogenase E1 component: OGDH (105812482), OGDHL (105825966). Then: 3-Carboxy-1-hydroxypropyl-ThPP + Enzyme N6-(lipoyl)lysine <=> [Dihydrolipoyllysine-residue succinyltransferase] S-succinyldihydrolipoyllysine + Thiamin diphosphate (R03316, EC 1.2.4.2). Catalysed by 2-oxoglutarate dehydrogenase E1 component: OGDH, OGDHL. Alternatively: 2-Oxoglutarate + Enzyme N6-(lipoyl)lysine <=> [Dihydrolipoyllysine-residue succinyltransferase] S-succinyldihydrolipoyllysine + CO2 (R01700, EC 1.2.4.2). Catalysed by 2-oxoglutarate dehydrogenase E1 component: OGDH, OGDHL.
5) [Dihydrolipoyllysine-residue succinyltransferase] S-succinyldihydrolipoyllysine <=> Succinyl-CoA + Enzyme N6-(dihydrolipoyl)lysine. Succinyl-CoA + Enzyme N6-(dihydrolipoyl)lysine <=> CoA + [Dihydrolipoyllysine-residue succinyltransferase] S-succinyldihydrolipoyllysine (R02570, EC 2.3.1.61). Catalysed by 2-oxoglutarate dehydrogenase E2 component (dihydrolipoamide succinyltransferase): DLST (105819896).
6) Enzyme N6-(dihydrolipoyl)lysine <=> Enzyme N6-(lipoyl)lysine. Reaction R07618 (DLD), as in step 4 of module M00307.
7) Succinyl-CoA <=> Succinate. GTP + Succinate + CoA <=> GDP + Orthophosphate + Succinyl-CoA (R00432, EC 6.2.1.4). Catalysed by succinyl-CoA synthetase alpha subunit: SUCLG1 (105810292); succinyl-CoA synthetase beta subunit: SUCLA2 (105813727), SUCLG2 (105815822). Alternatively: ITP + Succinate + CoA <=> IDP + Orthophosphate + Succinyl-CoA (R00727, EC 6.2.1.4). Catalysed by succinyl-CoA synthetase alpha subunit: SUCLG1; succinyl-CoA synthetase beta subunit: SUCLA2, SUCLG2.
8) Succinate <=> Fumarate. Quinone + Succinate <=> Hydroquinone + Fumarate (R02164, EC 1.3.5.1). Catalysed by succinate dehydrogenase (ubiquinone) flavoprotein subunit: SDHA (105823056); succinate dehydrogenase (ubiquinone) iron-sulfur subunit: SDHB (105824864); succinate dehydrogenase (ubiquinone) membrane anchor subunit: SDHD (105822197), 105827532.
9) Fumarate <=> (S)-Malate. (S)-Malate <=> Fumarate + H2O (R01082, EC 4.2.1.2). Catalysed by fumarate hydratase, class II: FH (105810405).
10) (S)-Malate <=> Oxaloacetate. (S)-Malate + NAD+ <=> Oxaloacetate + NADH + H+ (R00342, EC 1.1.1.37). Catalysed by malate dehydrogenase: MDH1 (105806137); malate dehydrogenase: MDH2 (105807027).

## Further reactions
Acetyl-CoA + Oxaloacetate <=> Citrate. ATP + Citrate + CoA <=> ADP + Orthophosphate + Acetyl-CoA + Oxaloacetate (R00352, EC 2.3.3.8). Catalysed by ATP citrate (pro-S)-lyase: ACLY (105820257).
Oxaloacetate => Phosphoenolpyruvate. GTP + Oxaloacetate <=> GDP + Phosphoenolpyruvate + CO2 (R00431, EC 4.1.1.32). Catalysed by phosphoenolpyruvate carboxykinase (GTP): PCK2 (105812744), PCK1 (105820091).
Oxaloacetate => Phosphoenolpyruvate. ITP + Oxaloacetate <=> IDP + Phosphoenolpyruvate + CO2 (R00726, EC 4.1.1.32). Catalysed by phosphoenolpyruvate carboxykinase (GTP): PCK2, PCK1.
Pyruvate => Oxaloacetate. ATP + Pyruvate + HCO3- <=> ADP + Orthophosphate + Oxaloacetate (R00344, EC 6.4.1.1). Catalysed by pyruvate carboxylase: PC (105827442).

## Compounds on the reference map, across all species
Pyruvate; Acetyl-CoA; 2-Oxoglutarate; Oxaloacetate; Succinate; Thiamin diphosphate; Phosphoenolpyruvate; Succinyl-CoA; Fumarate; (S)-Malate; Citrate; Isocitrate; cis-Aconitate; 2-(alpha-Hydroxyethyl)thiamine diphosphate; Oxalosuccinate; 3-Carboxy-1-hydroxypropyl-ThPP; Enzyme N6-(lipoyl)lysine; Enzyme N6-(dihydrolipoyl)lysine; [Dihydrolipoyllysine-residue succinyltransferase] S-succinyldihydrolipoyllysine; [Dihydrolipoyllysine-residue acetyltransferase] S-acetyldihydrolipoyllysine

## Modules complete in this genome
Citrate cycle, first carbon oxidation, oxaloacetate => 2-oxoglutarate (M00010)
Gluconeogenesis, oxaloacetate => fructose-6P (M00003)
Pyruvate oxidation, pyruvate => acetyl-CoA (M00307)

## Related pathways
Glycolysis / Gluconeogenesis; Ascorbate and aldarate metabolism; Fatty acid biosynthesis; Fatty acid elongation; Fatty acid degradation; Oxidative phosphorylation; Arginine biosynthesis; Alanine, aspartate and glutamate metabolism; Valine, leucine and isoleucine degradation; Tyrosine metabolism; D-Amino acid metabolism; Glyoxylate and dicarboxylate metabolism
